A KEGG organism pathway
Organism: Candidatus Campbellbacteria bacterium GW2011_OD1_34_28 (Prokaryotes > Bacteria > Bacteria incertae sedis > Bacteria candidate phyla)
Derived from the reference map by orthology, which does not show that the pathway is active here.
Only part of this genome's gene assignments is listed here.

[Genes]
UR58_C0001G0399: tRNA (5-methylaminomethyl-2-thiouridylate)-methyltransferase, tRNA-specific 2-thiouridylase [K00566; EC 2.8.1.13]

The pathway described above: Sulfur relay system - Candidatus Campbellbacteria bacterium GW2011_OD1_34_28
KEGG pathway cgw04122
Class: Genetic Information Processing > Folding, sorting and degradation
